L-histidine biosynthesis in Oceanithermus profundus DSM 14977

Class: Amino-acid biosynthesis. Proteins placed by automatic annotation (unreviewed entries).

Sub-pathway: L-histidine from 5-phospho-alpha-D-ribose 1-diphosphate
Step 1 of 9: ATP phosphoribosyltransferase (EC 2.4.2.17). Genes: hisG (Ocepr_0375, E4U614)
  1-(5-phospho-beta-D-ribosyl)-ATP + diphosphate = 5-phospho-alpha-D-ribose 1-diphosphate + ATP [RHEA:18473]
Step 3 of 9: phosphoribosyl-AMP cyclohydrolase (EC 3.5.4.19); phosphoribosyl-ATP diphosphatase (EC 3.6.1.31). Genes: hisI (Ocepr_1300, E4U8S7)
  1-(5-phospho-beta-D-ribosyl)-5'-AMP + H2O = 1-(5-phospho-beta-D-ribosyl)-5-[(5-phospho-beta-D-ribosylamino)methylideneamino]imidazole-4-carboxamide [RHEA:20049]
  1-(5-phospho-beta-D-ribosyl)-ATP + H2O = 1-(5-phospho-beta-D-ribosyl)-5'-AMP + diphosphate + H(+) [RHEA:22828]
Step 4 of 9: 1-(5-phosphoribosyl)-5-[(5-phosphoribosylamino)methylideneamino]imidazole-4-carboxamide isomerase (EC 5.3.1.16). Genes: hisA (Ocepr_1357, E4U8Y3)
  1-(5-phospho-beta-D-ribosyl)-5-[(5-phospho-beta-D-ribosylamino)methylideneamino]imidazole-4-carboxamide = 5-[(5-phospho-1-deoxy-D-ribulos-1-ylimino)methylamino]-1-(5-phospho-beta-D-ribosyl)imidazole-4-carboxamide [RHEA:15469]
Step 5 of 9: imidazole glycerol-phosphate synthase (EC 4.3.2.10). Genes: hisF (Ocepr_1299, E4U8S6)
  5-[(5-phospho-1-deoxy-D-ribulos-1-ylimino)methylamino]-1-(5-phospho-beta-D-ribosyl)imidazole-4-carboxamide + L-glutamine = D-erythro-1-(imidazol-4-yl)glycerol 3-phosphate + 5-amino-1-(5-phospho-beta-D-ribosyl)imidazole-4-carboxamide + L-glutamate + H(+) [RHEA:24793]
Step 5 of 9: imidazole glycerol-phosphate synthase (EC 4.3.2.10); glutaminase (EC 3.5.1.2). Genes: hisH (Ocepr_0580, E4U735)
  5-[(5-phospho-1-deoxy-D-ribulos-1-ylimino)methylamino]-1-(5-phospho-beta-D-ribosyl)imidazole-4-carboxamide + L-glutamine = D-erythro-1-(imidazol-4-yl)glycerol 3-phosphate + 5-amino-1-(5-phospho-beta-D-ribosyl)imidazole-4-carboxamide + L-glutamate + H(+) [RHEA:24793]
  L-glutamine + H2O = L-glutamate + NH4(+) [RHEA:15889]
Step 6 of 9: imidazoleglycerol-phosphate dehydratase (EC 4.2.1.19). Genes: hisB (Ocepr_0579, E4U734)
  D-erythro-1-(imidazol-4-yl)glycerol 3-phosphate = 3-(imidazol-4-yl)-2-oxopropyl phosphate + H2O [RHEA:11040]
Step 8 of 9: histidinol-phosphatase (EC 3.1.3.15). Genes: Ocepr_0022 (E4U5I5)
  L-histidinol phosphate + H2O = L-histidinol + phosphate [RHEA:14465]
Step 9 of 9: histidinol dehydrogenase (EC 1.1.1.23). Genes: hisD (Ocepr_0752, E4U780)
  L-histidinol + 2 NAD(+) + H2O = L-histidine + 2 NADH + 3 H(+) [RHEA:20641]

Not placed at a step:
Other members. Genes: hisZ (Ocepr_0374, E4U613)
